MapMan bin: RNA processing > organelle machinery > RNA modification > C-to-U RNA editing > PPR-type RNA editing factor activities > RNA editing factor (MEF1)
Species: Zostera marina
Database: MapMan bin assignment (PLAZA 5.0)
Identifier: 16.11.3.3.4.3
Parent bin: RNA processing > organelle machinery > RNA modification > C-to-U RNA editing > PPR-type RNA editing factor activities

Genes assigned to this bin (1):
- Zosma01g01750
